# Sulfur metabolism - Shewanella sp. FDAARGOS_354
KEGG pathway shf00920
Organism: Shewanella sp. FDAARGOS_354 (Prokaryotes > Bacteria > other Gammaproteobacteria > Shewanella)
Genes are placed on KEGG's reference pathway by orthology. The organism may not use every step.
Class: Metabolism > Energy metabolism

[Assimilatory sulfate reduction, sulfate => H2S (module M00176, complete in this genome)]
(1) Sulfate <=> Adenylyl sulfate. ATP + Sulfate <=> Diphosphate + Adenylyl sulfate (R00529, EC 2.7.7.4). Catalysed by sulfate adenylyltransferase subunit 1: CEQ32_20800; sulfate adenylyltransferase subunit 2: CEQ32_20795.
(2) Adenylyl sulfate => 3'-Phosphoadenylyl sulfate. ATP + Adenylyl sulfate <=> ADP + 3'-Phosphoadenylyl sulfate (R00509, EC 2.7.1.25). Catalysed by adenylylsulfate kinase: cysC (CEQ32_20810).
(3) 3'-Phosphoadenylyl sulfate => Sulfite. Thioredoxin + 3'-Phosphoadenylyl sulfate <=> Thioredoxin disulfide + Sulfite + Adenosine 3',5'-bisphosphate (R02021, EC 1.8.4.8). Catalysed by phosphoadenosine phosphosulfate reductase: CEQ32_20755.
(4) Sulfite <=> Hydrogen sulfide. Hydrogen sulfide + 3 NADP+ + 3 H2O <=> Sulfite + 3 NADPH + 3 H+ (R00858, EC 1.8.1.2). Catalysed by sulfite reductase (NADPH) flavoprotein alpha-component: CEQ32_20745; sulfite reductase (NADPH) hemoprotein beta-component: CEQ32_20750.

[Cysteine biosynthesis, serine => cysteine (module M00021, complete in this genome)]
(1) L-Serine => O-Acetyl-L-serine. L-Serine + Acetyl-CoA <=> O-Acetyl-L-serine + CoA (R00586, EC 2.3.1.30). Catalysed by serine O-acetyltransferase: cysE (CEQ32_03690).
(2) O-Acetyl-L-serine + Hydrogen sulfide => L-Cysteine. O-Acetyl-L-serine + Hydrogen sulfide <=> L-Cysteine + Acetate (R00897, EC 2.5.1.47). Catalysed by cysteine synthase: cysK (CEQ32_01960).

[Further reactions]
3-(Methylthio)propanoyl-CoA => 3-(Methylthio)acryloyl-CoA. 3-(Methylthio)propanoyl-CoA + Acceptor <=> 3-(Methylthio)acryloyl-CoA + Reduced acceptor (R11130, EC 1.3.99.41). Catalysed by 3-(methylsulfanyl)propanoyl-CoA dehydrogenase: CEQ32_02595, CEQ32_04830.
3'-Phosphoadenylyl sulfate => Adenylyl sulfate. 3'-Phosphoadenylyl sulfate + H2O <=> Adenylyl sulfate + Orthophosphate (R00508, EC 3.1.3.7). Catalysed by 3'(2'), 5'-bisphosphate nucleotidase: cysQ (CEQ32_07920), cysQ (CEQ32_17085).
O-Succinyl-L-homoserine + Hydrogen sulfide => Succinate + L-Homocysteine. O-Succinyl-L-homoserine + Hydrogen sulfide <=> L-Homocysteine + Succinate (R01288, EC 2.5.1.48). Catalysed by cystathionine gamma-synthase: metB (CEQ32_19400).
Hydrogen sulfide => Polysulfide. n Hydrogen sulfide + n Quinone <=> Polysulfide + n Hydroquinone (R10152, EC 1.8.5.4). Catalysed by sulfide:quinone oxidoreductase: CEQ32_18605.
Thiosulfate => Sulfite. Thiosulfate + Cyanide ion <=> Sulfite + Thiocyanate (R01931, EC 2.8.1.1). Catalysed by thiosulfate/3-mercaptopyruvate sulfurtransferase: CEQ32_09620; thiosulfate sulfurtransferase: CEQ32_16015.
Thiosulfate <=> Hydrogen sulfide + Sulfite. Thiosulfate + Menaquinol <=> Sulfite + Hydrogen sulfide + Menaquinone (R10149, EC 1.8.5.5). Catalysed by thiosulfate reductase / polysulfide reductase chain A: CEQ32_19375.
Tetrathionate => Thiosulfate. Tetrathionate + 2 e- <=> 2 Thiosulfate (R10150). Catalysed by tetrathionate reductase subunit A: CEQ32_19590; tetrathionate reductase subunit B: CEQ32_19600; tetrathionate reductase subunit C: CEQ32_19595.
L-Homoserine => O-Succinyl-L-homoserine. Succinyl-CoA + L-Homoserine <=> CoA + O-Succinyl-L-homoserine (R01777, EC 2.3.1.46). Catalysed by homoserine O-succinyltransferase/O-acetyltransferase: CEQ32_07825.

[Other genes on the map]
CEQ32_21210: sulfate ABC transporter substrate-binding protein [K02048]
CEQ32_21205: sulfate/thiosulfate ABC transporter permease CysT [K02046]
cysW (CEQ32_21200): sulfate ABC transporter permease subunit CysW [K02047]
CEQ32_21195: sulfate ABC transporter ATP-binding protein [K02045; EC 7.3.2.3]

[Modules complete in this genome]
Cysteine biosynthesis, serine => cysteine (M00021)
Assimilatory sulfate reduction, sulfate => H2S (M00176)
